Organism: Glycine max
Source: MapMan bin assignment (PLAZA 5.0)

Genes assigned to this bin (4):
LOC100814442, LOC100791510, LOC100782649, LOC100809750

MapMan bin: Chromatin organisation > nucleosome remodeling > ISWI chromatin remodeling complexes > shared ATPase component (CHR11/CHR17)
Identifier: 12.4.2.1
Parent bin: Chromatin organisation > nucleosome remodeling > ISWI chromatin remodeling complexes
